Organism: Hamiltosporidium magnivora. Proteins placed by automatic annotation (unreviewed entries).

Sub-pathway: dUMP from dCTP (dUTP route)
Step 2 of 2: dUTP diphosphatase (EC 3.6.1.23). Genes: CWI36_1236p0020 (A0A4Q9L5M9)
  dUTP + H2O = dUMP + diphosphate + H(+) [RHEA:10248]

Pathway: dUMP biosynthesis (pyrimidine metabolism) in Hamiltosporidium magnivora.
